Organism: Cucumis sativus
Source: MapMan bin assignment (MapMan store resource 536)

Subgroup 1 (10):
csav3_3g007410 csav3_2g016650 csav3_4g030370 csav3_6g038490 csav3_6g022060 csav3_6g021850 csav3_3g043330 csav3_3g038550 csav3_7g005600 csav3_3g004220

Decapping complex (6):
csav3_5g033880, csav3_3g003970, csav3_5g036280, csav3_6g040870, csav3_5g028930, csav3_6g036430

Exoribonuclease (1):
csav3_2g004370

XRN4-exoribonuclease cofactor (1):
csav3_4g017360

Factor (2):
csav3_4g031830, csav3_4g007450

Helicase (1):
csav3_3g009030

Exoribonuclease (1):
csav3_6g003580

MapMan bin: RNA processing > RNA homeostasis > mRNA deadenylation-dependent decay
Identifier: 16.4.3
Parent bin: RNA processing > RNA homeostasis
Child terms with annotated genes: RNA processing > RNA homeostasis > mRNA deadenylation-dependent decay > mRNA deadenylation (10); RNA processing > RNA homeostasis > mRNA deadenylation-dependent decay > mRNA decapping complex (6); RNA processing > RNA homeostasis > mRNA deadenylation-dependent decay > exoribonuclease (XRN4) (1); RNA processing > RNA homeostasis > mRNA deadenylation-dependent decay > XRN4-exoribonuclease cofactor (LARP1) (1); RNA processing > RNA homeostasis > mRNA deadenylation-dependent decay > mRNA decay factor (PAT1) (2); RNA processing > RNA homeostasis > mRNA deadenylation-dependent decay > mRNA helicase (DHH1/DDX6) (1); RNA processing > RNA homeostasis > mRNA deadenylation-dependent decay > exoribonuclease (SOV) (1)
